A KEGG organism pathway
Organism: Bradyrhizobium lupini (Prokaryotes > Bacteria > Alphaproteobacteria > Bradyrhizobium)
The steps and any description are KEGG's general ones. This genome's genes are matched to them by orthology.
Only part of this genome's gene assignments is listed here.

## Reactions
  L-Tyrosine <=> 3-(4-Hydroxyphenyl)pyruvate. L-Tyrosine + 2-Oxoglutarate <=> 3-(4-Hydroxyphenyl)pyruvate + L-Glutamate (R00734, EC 2.6.1.9). Catalysed by histidinol-phosphate aminotransferase: hisC (AB3L03_11605), hisC (AB3L03_21405), hisC (AB3L03_27945).
  Prephenate => 3-(4-Hydroxyphenyl)pyruvate. Prephenate + NAD+ <=> 3-(4-Hydroxyphenyl)pyruvate + CO2 + NADH + H+ (R01728, EC 1.3.1.12). Catalysed by cyclohexadieny/prephenate dehydrogenase: AB3L03_21400.

This pathway is Novobiocin biosynthesis - Bradyrhizobium lupini.
KEGG pathway blup00401
Class: Metabolism > Biosynthesis of other secondary metabolites
